One carbon pool by folate - Maridesulfovibrio salexigens
KEGG pathway dsa00670
Organism: Maridesulfovibrio salexigens (Prokaryotes > Bacteria > Thermodesulfobacteriota > Maridesulfovibrio)
The steps and any description are KEGG's general ones. This genome's genes are matched to them by orthology.
Class: Metabolism > Metabolism of cofactors and vitamins

## C1-unit interconversion, prokaryotes (module M00140, partly present)
(1) Tetrahydrofolate <=> 5,10-Methylenetetrahydrofolate. 5,10-Methylenetetrahydrofolate + Glycine + H2O <=> Tetrahydrofolate + L-Serine (R00945, EC 2.1.2.1). Catalysed by glycine hydroxymethyltransferase: Desal_0657, Desal_1305.
(2) 5,10-Methylenetetrahydrofolate <=> 5,10-Methenyltetrahydrofolate. 5,10-Methylenetetrahydrofolate + NADP+ <=> 5,10-Methenyltetrahydrofolate + NADPH (R01220, EC 1.5.1.5). Catalysed by methylenetetrahydrofolate dehydrogenase (NADP+) / methenyltetrahydrofolate cyclohydrolase: Desal_3423.
(3) 5,10-Methenyltetrahydrofolate <=> 10-Formyltetrahydrofolate. 5,10-Methenyltetrahydrofolate + H2O <=> 10-Formyltetrahydrofolate + H+ (R01655, EC 3.5.4.9). Catalysed by methylenetetrahydrofolate dehydrogenase (NADP+) / methenyltetrahydrofolate cyclohydrolase: Desal_3423.
(4) 10-Formyltetrahydrofolate <=> Tetrahydrofolate. Reaction R00943. No gene is listed for this step.

## Methionine degradation (module M00035, partly present)
(1) L-Methionine => S-Adenosyl-L-methionine. Orthophosphate + Diphosphate + S-Adenosyl-L-methionine <=> ATP + L-Methionine + H2O (R00177, EC 2.5.1.6). Catalysed by S-adenosylmethionine synthetase: Desal_1278.
(2) S-Adenosyl-L-methionine => S-Adenosyl-L-homocysteine. Reaction R04858. No gene is listed for this step.
(3) S-Adenosyl-L-homocysteine => L-Homocysteine. S-Adenosyl-L-homocysteine + H2O <=> Adenosine + L-Homocysteine (R00192, EC 3.13.2.1). Catalysed by adenosylhomocysteinase: Desal_3077.
(4) L-Serine + L-Homocysteine => L-Cystathionine. Reaction R01290. No gene is listed for this step.

## Further reactions
- 5-Methyltetrahydrofolate <=> Tetrahydrofolate. 5-Methyltetrahydrofolate + L-Homocysteine <=> Tetrahydrofolate + L-Methionine (R00946, EC 2.1.1.13). Catalysed by 5-methyltetrahydrofolate--homocysteine methyltransferase: Desal_3661.
- Tetrahydrofolate <=> 5,10-Methylenetetrahydrofolate. [Protein]-S8-aminomethyldihydrolipoyllysine + Tetrahydrofolate <=> Dihydrolipoylprotein + 5,10-Methylenetetrahydrofolate + Ammonia (R04125, EC 2.1.2.10). Catalysed by glycine cleavage system T protein (aminomethyltransferase): Desal_1927.
- 5,10-Methylenetetrahydrofolate <=> Tetrahydrofolate. 5,10-Methylenetetrahydrofolate + dUMP + NADPH + H+ <=> Tetrahydrofolate + dTMP + NADP+ (R06613, EC 2.1.1.148). Catalysed by thymidylate synthase (FAD): Desal_3189.
- 5,10-Methylenetetrahydrofolate => 5-Methyltetrahydrofolate. 5-Methyltetrahydrofolate + NAD+ <=> 5,10-Methylenetetrahydrofolate + NADH + H+ (R07168, EC 1.5.1.54). Catalysed by methylenetetrahydrofolate reductase (NADH): Desal_0814, Desal_2300.
- 5,10-Methenyltetrahydrofolate => Folinic acid. Folinic acid <=> 5,10-Methenyltetrahydrofolate + H2O (R02300, EC 2.1.2.10). Catalysed by glycine cleavage system T protein (aminomethyltransferase): Desal_1927.
- Folinic acid => 5,10-Methenyltetrahydrofolate. ATP + Folinic acid + H+ <=> ADP + Orthophosphate + 5,10-Methenyltetrahydrofolate (R02301, EC 6.3.3.2). Catalysed by 5-formyltetrahydrofolate cyclo-ligase: Desal_3715.
- 5,10-Methenyltetrahydrofolate => Tetrahydrofolate. 5'-Phosphoribosylglycinamide + 5,10-Methenyltetrahydrofolate + H2O <=> 5'-Phosphoribosyl-N-formylglycinamide + Tetrahydrofolate (R04326, EC 2.1.2.2). Catalysed by phosphoribosylglycinamide formyltransferase 1: Desal_0252.
- 10-Formyltetrahydrofolate => Tetrahydrofolate. 10-Formyltetrahydrofolate + H2O <=> Formate + Tetrahydrofolate (R00944, EC 3.5.1.10). Catalysed by formyltetrahydrofolate deformylase: Desal_2950.
- 10-Formyltetrahydrofolate <=> Tetrahydrofolate. 10-Formyltetrahydrofolate + 5'-Phosphoribosylglycinamide <=> Tetrahydrofolate + 5'-Phosphoribosyl-N-formylglycinamide (R04325, EC 2.1.2.2). Catalysed by phosphoribosylglycinamide formyltransferase 1: Desal_0252.
- 10-Formyltetrahydrofolate <=> Tetrahydrofolate. 10-Formyltetrahydrofolate + 1-(5'-Phosphoribosyl)-5-amino-4-imidazolecarboxamide <=> Tetrahydrofolate + 1-(5'-Phosphoribosyl)-5-formamido-4-imidazolecarboxamide (R04560, EC 2.1.2.3). Catalysed by phosphoribosylaminoimidazolecarboxamide formyltransferase / IMP cyclohydrolase: Desal_1457.

## Other genes on the map
- Desal_2995: Glycine dehydrogenase (decarboxylating) [K00282; EC 1.4.4.2]
- Desal_2996: Glycine dehydrogenase (decarboxylating) [K00283; EC 1.4.4.2]
- Desal_2997: FAD-dependent pyridine nucleotide-disulphide oxidoreductase [K00382; EC 1.8.1.4]
- Desal_3027: dihydrolipoamide dehydrogenase [K00382; EC 1.8.1.4]
- Desal_2994: glycine cleavage system H protein [K02437]
- Desal_3026: glycine cleavage system H protein [K02437]

## Modules complete in this genome
- Glycine cleavage system (M00621)
